Organism: Xylella fastidiosa M23. Proteins placed by automatic annotation (unreviewed entries).

Sub-pathway: glutaryl-CoA from L-lysine
Step 6 of 6: dihydrolipoyllysine-residue succinyltransferase (EC 2.3.1.61). Genes: XfasM23_0802 (B2IAG1)
  N(6)-[(R)-dihydrolipoyl]-L-lysyl-[protein] + succinyl-CoA = N(6)-[(R)-S(8)-succinyldihydrolipoyl]-L-lysyl-[protein] + CoA [RHEA:15213]

Pathway: L-lysine degradation via saccharopine pathway (amino-acid degradation) in Xylella fastidiosa M23.
